N(7)-methylguanine-tRNA biosynthesis in Hymenobacter swuensis DY53

Class: tRNA modification. Proteins placed by automatic annotation (unreviewed entries).

Member: tRNA (guanine(46)-N(7))-methyltransferase (EC 2.1.1.33). Genes: trmB (Hsw_2164, W8EXD3)
  guanosine(46) in tRNA + S-adenosyl-L-methionine = N(7)-methylguanosine(46) in tRNA + S-adenosyl-L-homocysteine [RHEA:42708]
